MapMan bin: RNA processing > pre-mRNA splicing > U2-type-intron-specific major spliceosome > U2 small nuclear ribonucleoprotein particle (snRNP) > splicing factor 3B complex > component SF3B1
Species: Brachypodium distachyon
Database: MapMan bin assignment (PLAZA 5.0)
Identifier: 16.2.1.2.4.1
Parent bin: RNA processing > pre-mRNA splicing > U2-type-intron-specific major spliceosome > U2 small nuclear ribonucleoprotein particle (snRNP) > splicing factor 3B complex

Genes assigned to this bin (2):
- LOC100835688 (splicing factor 3B subunit 1)
- LOC100839729 (splicing factor 3B subunit 1)
